Glycerol degradation via glycerol kinase pathway in Alicyclobacillus sacchari

Class: Polyol metabolism. Proteins placed by automatic annotation (unreviewed entries).

Sub-pathway: sn-glycerol 3-phosphate from glycerol
Step 1 of 1: glycerol kinase (EC 2.7.1.30). Genes: glpK (C7445_10720, A0A4R8LLM5)
  glycerol + ATP = sn-glycerol 3-phosphate + ADP + H(+) [RHEA:21644]

Sub-pathway: glycerone phosphate from sn-glycerol 3-phosphate (anaerobic route)
Step 1 of 1: glycerol-3-phosphate dehydrogenase (EC 1.1.5.3). Genes: C7445_10721 (A0A4R8LLS1)
  a quinone + sn-glycerol 3-phosphate = dihydroxyacetone phosphate + a quinol [RHEA:18977]
